One subsystem of Path2Models BMID000000142422, a genome-scale metabolic model of Brucella suis biovar 1 (strain 1330): 14 reactions and 9 genes.
The model assigns no subsystems; reactions are grouped by the KEGG pathway of their KEGG reaction, so a group may be only a fragment of its pathway. Arrows are two-way because the pipeline did not curate directions.

1. butanoyl-CoA:acetyl-CoA C-butanoyltransferase, EC 2.3.1.155, 2.3.1.16, 2.3.1.9
   CoA + 3-oxohexanoyl-CoA <-> acetyl-CoA(4-) + butanoyl-CoA  (intracellular)
   Genes: BS1330_I1766 or BS1330_II0445 or BS1330_II0787

2. (S)-hydroxyhexanoyl-CoA:NAD+ oxidoreductase, EC 1.1.1.211, 1.1.1.35
   H(+) + NADH(2-) + 3-oxohexanoyl-CoA <-> (S)-3-hydroxyhexanoyl-CoA + NAD(+)  (intracellular)
   Genes: BS1330_II0786

3. (S)-Hydroxyhexanoyl-CoA hydro-lyase, EC 4.2.1.-, 4.2.1.17, 4.2.1.74
   H2O + trans-hex-2-enoyl-CoA <-> (S)-3-hydroxyhexanoyl-CoA  (intracellular)
   Genes: BS1330_I2178 or BS1330_II0786

4. (S)-hydroxyoctanoyl-CoA:NAD+ oxidoreductase, EC 1.1.1.211, 1.1.1.35
   H(+) + NADH(2-) + 3-oxooctanoyl-CoA <-> (S)-3-hydroxyoctanoyl-CoA + NAD(+)  (intracellular)
   Genes: BS1330_II0786

5. (S)-Hydroxyoctanoyl-CoA hydro-lyase, EC 4.2.1.17, 4.2.1.74
   H2O + trans-oct-2-enoyl-CoA <-> (S)-3-hydroxyoctanoyl-CoA  (intracellular)
   Genes: BS1330_I2178 or BS1330_II0786

6. (S)-hydroxydecanoyl-CoA:NAD+ oxidoreductase, EC 1.1.1.211, 1.1.1.35
   H(+) + NADH(2-) + 3-oxodecanoyl-CoA <-> (S)-3-hydroxydecanoyl-CoA + NAD(+)  (intracellular)
   Genes: BS1330_II0786

7. (S)-Hydroxydecanoyl-CoA hydro-lyase, EC 4.2.1.17, 4.2.1.74
   H2O + trans-dec-2-enoyl-CoA <-> (S)-3-hydroxydecanoyl-CoA  (intracellular)
   Genes: BS1330_I2178 or BS1330_II0786

8. (S)-3-hydroxydodecanoyl-CoA:NAD+ oxidoreductase, EC 1.1.1.211, 1.1.1.35
   H(+) + NADH(2-) + 3-oxolauroyl-CoA <-> (S)-3-hydroxylauroyl-CoA + NAD(+)  (intracellular)
   Genes: BS1330_II0786

9. (S)-3-Hydroxydodecanoyl-CoA hydro-lyase, EC 4.2.1.17, 4.2.1.74
   H2O + trans-dodec-2-enoyl-CoA(4-) <-> (S)-3-hydroxylauroyl-CoA  (intracellular)
   Genes: BS1330_I2178 or BS1330_II0786

10. (S)-3-Hydroxytetradecanoyl-CoA:NAD+ oxidoreductase, EC 1.1.1.211, 1.1.1.35
   H(+) + NADH(2-) + 3-oxotetradecanoyl-CoA <-> (S)-3-hydroxytetradecanoyl-CoA + NAD(+)  (intracellular)
   Genes: BS1330_II0786

11. (S)-3-Hydroxytetradecanoyl-CoA hydro-lyase, EC 4.2.1.17, 4.2.1.74
   H2O + trans-tetradec-2-enoyl-CoA <-> (S)-3-hydroxytetradecanoyl-CoA  (intracellular)
   Genes: BS1330_I2178 or BS1330_II0786

12. (S)-3-Hydroxyhexadecanoyl-CoA:NAD+ oxidoreductase, EC 1.1.1.211, 1.1.1.35
   H(+) + NADH(2-) + 3-oxopalmitoyl-CoA(4-) <-> NAD(+) + (S)-3-hydroxypalmitoyl-CoA  (intracellular)
   Genes: BS1330_II0786

13. (S)-3-Hydroxyhexadecanoyl-CoA hydro-lyase, EC 4.2.1.17, 4.2.1.74
   H2O + (E)-hexadec-2-enoyl-CoA <-> (S)-3-hydroxypalmitoyl-CoA  (intracellular)
   Genes: BS1330_I2178 or BS1330_II0786

14. Palmitoyl-CoA hydrolase, EC 3.1.2.2, 3.1.2.22
   H2O + palmitoyl-CoA <-> H(+) + palmitate + CoA  (intracellular)
   Genes: BS1330_I1504 or BS1330_I1892 or BS1330_I0085 or BS1330_I0290

Genes: BS1330_I1766, BS1330_II0445, BS1330_II0787, BS1330_II0786, BS1330_I2178, BS1330_I1504, BS1330_I1892, BS1330_I0085, BS1330_I0290

Subsystem: Fatty acid elongation